Organism: Mycolicibacterium vaccae ATCC 25954. Proteins placed by automatic annotation (unreviewed entries).

Sub-pathway: heme O from protoheme
Step 1 of 1: heme o synthase (EC 2.5.1.141). Genes: ctaB (MVAC_28239, K0UB83)
  heme b + (2E,6E)-farnesyl diphosphate + H2O = Fe(II)-heme o + diphosphate [RHEA:28070]

Pathway: heme O biosynthesis (porphyrin-containing compound metabolism) in Mycolicibacterium vaccae ATCC 25954.
